One subsystem of Aliivibrio_sp__A20_bc64__testmultiplegenomes_RAST_fbamodel_SEED_model (TheMEMOLab/SalmonMicrobialGenomeAtlas_SMGA), a genome-scale metabolic model of Aliivibrio sp.: 145 reactions and 218 genes (part 2 of 2).
The model file names no subsystems; reactions are grouped by the subsystem or pathway that their identifiers have in BiGG, VMH, KEGG or MetaCyc, so a group may be only a fragment of its pathway.

69. Aspartate-H+ symport
   L-Aspartate [extracellular_0] + H+ [extracellular_0] <=> L-Aspartate [cytosol_0] + H+ [cytosol_0]
   Genes: Aliivibrio_sp._A20_bc64__testmultiplegenomes.RAST.CDS.2381 or Aliivibrio_sp._A20_bc64__testmultiplegenomes.RAST.CDS.2246

70. L-asparate transport via proton symport (3 H)
   L-Aspartate [extracellular_0] + 3 H+ [extracellular_0] => L-Aspartate [cytosol_0] + 3 H+ [cytosol_0]
   Genes: (Aliivibrio_sp._A20_bc64__testmultiplegenomes.RAST.CDS.146 or Aliivibrio_sp._A20_bc64__testmultiplegenomes.RAST.CDS.1260) or Aliivibrio_sp._A20_bc64__testmultiplegenomes.RAST.CDS.942

71. L-alanine transport in via proton symport
   L-Alanine [extracellular_0] + H+ [extracellular_0] <=> L-Alanine [cytosol_0] + H+ [cytosol_0]
   Genes: Aliivibrio_sp._A20_bc64__testmultiplegenomes.RAST.CDS.1210 or Aliivibrio_sp._A20_bc64__testmultiplegenomes.RAST.CDS.1266

72. Gly-Cys ABC transporters, EC 3.A.1.5.-
   H2O [cytosol_0] + ATP [cytosol_0] + Gly-Cys [extracellular_0] => ADP [cytosol_0] + Phosphate [cytosol_0] + H+ [cytosol_0] + Gly-Cys [cytosol_0]
   Genes: Aliivibrio_sp._A20_bc64__testmultiplegenomes.RAST.CDS.1713 or (Aliivibrio_sp._A20_bc64__testmultiplegenomes.RAST.CDS.1714 or Aliivibrio_sp._A20_bc64__testmultiplegenomes.RAST.CDS.2875 or Aliivibrio_sp._A20_bc64__testmultiplegenomes.RAST.CDS.4001)

73. putrescine transport via ABC system, EC 3.6.3.31
   H2O [cytosol_0] + ATP [cytosol_0] + Putrescine [extracellular_0] => ADP [cytosol_0] + Phosphate [cytosol_0] + H+ [cytosol_0] + Putrescine [cytosol_0]
   Genes: Aliivibrio_sp._A20_bc64__testmultiplegenomes.RAST.CDS.2045 or (Aliivibrio_sp._A20_bc64__testmultiplegenomes.RAST.CDS.2043 or Aliivibrio_sp._A20_bc64__testmultiplegenomes.RAST.CDS.2044) or (Aliivibrio_sp._A20_bc64__testmultiplegenomes.RAST.CDS.2832 or Aliivibrio_sp._A20_bc64__testmultiplegenomes.RAST.CDS.2047) or Aliivibrio_sp._A20_bc64__testmultiplegenomes.RAST.CDS.2046

74. Xanthine ion-coupled transport, EC 2.A.40.-.-
   H+ [extracellular_0] + XAN [extracellular_0] <=> H+ [cytosol_0] + XAN [cytosol_0]
   Genes: Aliivibrio_sp._A20_bc64__testmultiplegenomes.RAST.CDS.615 or Aliivibrio_sp._A20_bc64__testmultiplegenomes.RAST.CDS.615

75. 3-phenylpropionate transport via proton symport, reversible (periplasm)
   H+ [extracellular_0] + Phenylpropanoate [extracellular_0] <=> H+ [cytosol_0] + Phenylpropanoate [cytosol_0]
   Genes: Aliivibrio_sp._A20_bc64__testmultiplegenomes.RAST.CDS.922

76. ATP phosphohydrolase disaccharide importing, EC 3.6.3.18
   H2O [cytosol_0] + ATP [cytosol_0] + Amylotriose [extracellular_0] => ADP [cytosol_0] + Phosphate [cytosol_0] + H+ [cytosol_0] + Amylotriose [cytosol_0]
   Genes: (Aliivibrio_sp._A20_bc64__testmultiplegenomes.RAST.CDS.1029 or Aliivibrio_sp._A20_bc64__testmultiplegenomes.RAST.CDS.3792) or (Aliivibrio_sp._A20_bc64__testmultiplegenomes.RAST.CDS.4129 or Aliivibrio_sp._A20_bc64__testmultiplegenomes.RAST.CDS.4044 or Aliivibrio_sp._A20_bc64__testmultiplegenomes.RAST.CDS.3827 or Aliivibrio_sp._A20_bc64__testmultiplegenomes.RAST.CDS.3789)

77. Heme transport via ABC system
   H2O [cytosol_0] + ATP [cytosol_0] + Heme [extracellular_0] => ADP [cytosol_0] + Phosphate [cytosol_0] + Heme [cytosol_0] + H+ [cytosol_0]
   Genes: Aliivibrio_sp._A20_bc64__testmultiplegenomes.RAST.CDS.1467 or Aliivibrio_sp._A20_bc64__testmultiplegenomes.RAST.CDS.1468 or Aliivibrio_sp._A20_bc64__testmultiplegenomes.RAST.CDS.1466 or Aliivibrio_sp._A20_bc64__testmultiplegenomes.RAST.CDS.1469

78. D alanine transport via proton symport, EC 2.A.3.1.-
   H+ [extracellular_0] + D-Alanine [extracellular_0] <=> H+ [cytosol_0] + D-Alanine [cytosol_0]
   Genes: Aliivibrio_sp._A20_bc64__testmultiplegenomes.RAST.CDS.1266 or Aliivibrio_sp._A20_bc64__testmultiplegenomes.RAST.CDS.1210

79. D-galactose transport in via proton symport
   H+ [extracellular_0] + Galactose [extracellular_0] <=> H+ [cytosol_0] + Galactose [cytosol_0]
   Genes: Aliivibrio_sp._A20_bc64__testmultiplegenomes.RAST.CDS.2741

80. cytosine transport in via proton symport
   H+ [extracellular_0] + Cytosine [extracellular_0] <=> H+ [cytosol_0] + Cytosine [cytosol_0]
   Genes: Aliivibrio_sp._A20_bc64__testmultiplegenomes.RAST.CDS.200

81. Mg2 plus importing ATPase, EC 3.6.3.2, 7.2.2.m
   H2O [cytosol_0] + ATP [cytosol_0] + Mg [extracellular_0] => ADP [cytosol_0] + Phosphate [cytosol_0] + H+ [cytosol_0] + Mg [cytosol_0]
   Genes: unknown gene

82. iron (II) transport via diffusion (extracellular to periplasm)
   Fe2+ [cytosol_0] <=> Fe2+ [extracellular_0]
   Genes: Aliivibrio_sp._A20_bc64__testmultiplegenomes.RAST.CDS.2588 or Aliivibrio_sp._A20_bc64__testmultiplegenomes.RAST.CDS.2587

83. Maltose-ABC transport, EC 3.6.3.18, 3.6.3.19, 3.A.1.1.-
   H2O [cytosol_0] + ATP [cytosol_0] + Maltose [extracellular_0] => ADP [cytosol_0] + Phosphate [cytosol_0] + H+ [cytosol_0] + Maltose [cytosol_0]
   Genes: (Aliivibrio_sp._A20_bc64__testmultiplegenomes.RAST.CDS.3793 or Aliivibrio_sp._A20_bc64__testmultiplegenomes.RAST.CDS.2099 or Aliivibrio_sp._A20_bc64__testmultiplegenomes.RAST.CDS.4124 or Aliivibrio_sp._A20_bc64__testmultiplegenomes.RAST.CDS.4041 or Aliivibrio_sp._A20_bc64__testmultiplegenomes.RAST.CDS.3011 or Aliivibrio_sp._A20_bc64__testmultiplegenomes.RAST.CDS.3826) or Aliivibrio_sp._A20_bc64__testmultiplegenomes.RAST.CDS.2833 or (Aliivibrio_sp._A20_bc64__testmultiplegenomes.RAST.CDS.1029 or Aliivibrio_sp._A20_bc64__testmultiplegenomes.RAST.CDS.3792) or (Aliivibrio_sp._A20_bc64__testmultiplegenomes.RAST.CDS.3825 or Aliivibrio_sp._A20_bc64__testmultiplegenomes.RAST.CDS.4042 or Aliivibrio_sp._A20_bc64__testmultiplegenomes.RAST.CDS.4123 or Aliivibrio_sp._A20_bc64__testmultiplegenomes.RAST.CDS.3791) or Aliivibrio_sp._A20_bc64__testmultiplegenomes.RAST.CDS.2834 or (Aliivibrio_sp._A20_bc64__testmultiplegenomes.RAST.CDS.4044 or Aliivibrio_sp._A20_bc64__testmultiplegenomes.RAST.CDS.4129 or Aliivibrio_sp._A20_bc64__testmultiplegenomes.RAST.CDS.3789 or Aliivibrio_sp._A20_bc64__testmultiplegenomes.RAST.CDS.3827) or (Aliivibrio_sp._A20_bc64__testmultiplegenomes.RAST.CDS.3790 or Aliivibrio_sp._A20_bc64__testmultiplegenomes.RAST.CDS.3824 or Aliivibrio_sp._A20_bc64__testmultiplegenomes.RAST.CDS.4043 or Aliivibrio_sp._A20_bc64__testmultiplegenomes.RAST.CDS.4122)

84. Glycine betaine transport via ABC system, EC 3.A.1.12.-
   H2O [cytosol_0] + ATP [cytosol_0] + BET [extracellular_0] => ADP [cytosol_0] + Phosphate [cytosol_0] + H+ [cytosol_0] + BET [cytosol_0]
   Genes: (Aliivibrio_sp._A20_bc64__testmultiplegenomes.RAST.CDS.2891 or Aliivibrio_sp._A20_bc64__testmultiplegenomes.RAST.CDS.4085) or Aliivibrio_sp._A20_bc64__testmultiplegenomes.RAST.CDS.4083 or Aliivibrio_sp._A20_bc64__testmultiplegenomes.RAST.CDS.4084

85. Glycine betaine transport via proton symport reversible, EC 2.A.1.6.-
   H+ [extracellular_0] + BET [extracellular_0] <=> H+ [cytosol_0] + BET [cytosol_0]
   Genes: Aliivibrio_sp._A20_bc64__testmultiplegenomes.RAST.CDS.2282 or Aliivibrio_sp._A20_bc64__testmultiplegenomes.RAST.CDS.1952 or Aliivibrio_sp._A20_bc64__testmultiplegenomes.RAST.CDS.36

86. Alanine Sodium symporter
   L-Alanine [extracellular_0] + Na+ [extracellular_0] => L-Alanine [cytosol_0] + Na+ [cytosol_0]
   Genes: Aliivibrio_sp._A20_bc64__testmultiplegenomes.RAST.CDS.1266 or Aliivibrio_sp._A20_bc64__testmultiplegenomes.RAST.CDS.1210

87. sulfate transporting ATPase, EC 3.6.3.25
   H2O [cytosol_0] + ATP [cytosol_0] + Sulfate [extracellular_0] => ADP [cytosol_0] + Phosphate [cytosol_0] + Sulfate [cytosol_0] + H+ [cytosol_0]
   Genes: Aliivibrio_sp._A20_bc64__testmultiplegenomes.RAST.CDS.1394

88. ATP phosphohydrolase ferric ion transporting, EC 3.6.3.30, 7.2.2.e
   H2O [cytosol_0] + ATP [cytosol_0] + fe3 [extracellular_0] => ADP [cytosol_0] + Phosphate [cytosol_0] + H+ [cytosol_0] + fe3 [cytosol_0]
   Genes: unknown gene

89. Tetradecanoate transport via proton symport
   H+ [extracellular_0] + Myristic acid [extracellular_0] <=> H+ [cytosol_0] + Myristic acid [cytosol_0]
   Genes: Aliivibrio_sp._A20_bc64__testmultiplegenomes.RAST.CDS.1485 or Aliivibrio_sp._A20_bc64__testmultiplegenomes.RAST.CDS.3172 or Aliivibrio_sp._A20_bc64__testmultiplegenomes.RAST.CDS.1486

90. L-methionine S-oxide transport via ABC system
   H2O [cytosol_0] + ATP [cytosol_0] + L-Methionine S-oxide [extracellular_0] => ADP [cytosol_0] + Phosphate [cytosol_0] + H+ [cytosol_0] + L-Methionine S-oxide [cytosol_0]
   Genes: Aliivibrio_sp._A20_bc64__testmultiplegenomes.RAST.CDS.44 and Aliivibrio_sp._A20_bc64__testmultiplegenomes.RAST.CDS.45

91. Mercury (Hg+2) ABC transporter (periplasm)
   H2O [cytosol_0] + ATP [cytosol_0] + Hg2+ [cytosol_0] => ADP [cytosol_0] + Phosphate [cytosol_0] + H+ [cytosol_0] + Hg2+ [extracellular_0]
   Genes: Aliivibrio_sp._A20_bc64__testmultiplegenomes.RAST.CDS.2640 or Aliivibrio_sp._A20_bc64__testmultiplegenomes.RAST.CDS.1787

92. ATP phosphohydrolase polar amino acid importing, EC 3.6.3.21, 3.A.1.3.-
   H2O [cytosol_0] + ATP [cytosol_0] + L-Arginine [extracellular_0] => ADP [cytosol_0] + Phosphate [cytosol_0] + L-Arginine [cytosol_0] + H+ [cytosol_0]
   Genes: Aliivibrio_sp._A20_bc64__testmultiplegenomes.RAST.CDS.1720 or Aliivibrio_sp._A20_bc64__testmultiplegenomes.RAST.CDS.1722

93. monosaccharide transporting ATPase, EC 3.6.3.17
   H2O [cytosol_0] + ATP [cytosol_0] + D-Ribose [extracellular_0] => ADP [cytosol_0] + Phosphate [cytosol_0] + H+ [cytosol_0] + D-Ribose [cytosol_0]
   Genes: Aliivibrio_sp._A20_bc64__testmultiplegenomes.RAST.CDS.1889 or Aliivibrio_sp._A20_bc64__testmultiplegenomes.RAST.CDS.1888 or Aliivibrio_sp._A20_bc64__testmultiplegenomes.RAST.CDS.1891 or Aliivibrio_sp._A20_bc64__testmultiplegenomes.RAST.CDS.1890

94. Hypoxanthine ion-coupled transport
   H+ [extracellular_0] + HYXN [extracellular_0] <=> H+ [cytosol_0] + HYXN [cytosol_0]
   Genes: Aliivibrio_sp._A20_bc64__testmultiplegenomes.RAST.CDS.4099

95. maltohexaose transport via ABC system (periplasm)
   H2O [cytosol_0] + ATP [cytosol_0] + Maltohexaose [extracellular_0] => ADP [cytosol_0] + Phosphate [cytosol_0] + H+ [cytosol_0] + Maltohexaose [cytosol_0]
   Genes: (Aliivibrio_sp._A20_bc64__testmultiplegenomes.RAST.CDS.3792 or Aliivibrio_sp._A20_bc64__testmultiplegenomes.RAST.CDS.1029) or (Aliivibrio_sp._A20_bc64__testmultiplegenomes.RAST.CDS.4129 or Aliivibrio_sp._A20_bc64__testmultiplegenomes.RAST.CDS.4044 or Aliivibrio_sp._A20_bc64__testmultiplegenomes.RAST.CDS.3827 or Aliivibrio_sp._A20_bc64__testmultiplegenomes.RAST.CDS.3789)

96. TYRt6, EC 2.A.3.1.-
   H+ [extracellular_0] + L-Tyrosine [extracellular_0] <=> H+ [cytosol_0] + L-Tyrosine [cytosol_0]
   Genes: Aliivibrio_sp._A20_bc64__testmultiplegenomes.RAST.CDS.2235 or Aliivibrio_sp._A20_bc64__testmultiplegenomes.RAST.CDS.2210 or Aliivibrio_sp._A20_bc64__testmultiplegenomes.RAST.CDS.2236

97. potassium transport out via proton antiport, EC 2.A.37.-.-
   H+ [extracellular_0] + K+ [cytosol_0] => H+ [cytosol_0] + K+ [extracellular_0]
   Genes: Aliivibrio_sp._A20_bc64__testmultiplegenomes.RAST.CDS.517

98. Vitamin ABC transport
   H2O [cytosol_0] + ATP [cytosol_0] + Vitamin B12 [extracellular_0] => ADP [cytosol_0] + Phosphate [cytosol_0] + H+ [cytosol_0] + Vitamin B12 [cytosol_0]
   Genes: Aliivibrio_sp._A20_bc64__testmultiplegenomes.RAST.CDS.2989

99. choline transport via proton symport (periplasm)
   H+ [extracellular_0] + Choline [extracellular_0] <=> H+ [cytosol_0] + Choline [cytosol_0]
   Genes: (Aliivibrio_sp._A20_bc64__testmultiplegenomes.RAST.CDS.777 or Aliivibrio_sp._A20_bc64__testmultiplegenomes.RAST.CDS.3767 or Aliivibrio_sp._A20_bc64__testmultiplegenomes.RAST.CDS.2274) or (Aliivibrio_sp._A20_bc64__testmultiplegenomes.RAST.CDS.2282 or Aliivibrio_sp._A20_bc64__testmultiplegenomes.RAST.CDS.1952 or Aliivibrio_sp._A20_bc64__testmultiplegenomes.RAST.CDS.36)

100. Uracil permease, EC 2.A.40.-.-
   H+ [extracellular_0] + Uracil [extracellular_0] <=> H+ [cytosol_0] + Uracil [cytosol_0]
   Genes: Aliivibrio_sp._A20_bc64__testmultiplegenomes.RAST.CDS.1360 or Aliivibrio_sp._A20_bc64__testmultiplegenomes.RAST.CDS.1360

101. Octadecanoate transport via proton symport
   H+ [extracellular_0] + ocdca [extracellular_0] <=> H+ [cytosol_0] + ocdca [cytosol_0]
   Genes: Aliivibrio_sp._A20_bc64__testmultiplegenomes.RAST.CDS.1486 or Aliivibrio_sp._A20_bc64__testmultiplegenomes.RAST.CDS.1485 or Aliivibrio_sp._A20_bc64__testmultiplegenomes.RAST.CDS.3172

102. Methanol diffusion
   Methanol [extracellular_0] <=> Methanol [cytosol_0]
   Genes: unknown gene

103. Potassium uptake, EC 1.A.1.-.-
   K+ [cytosol_0] => K+ [extracellular_0]
   Genes: Aliivibrio_sp._A20_bc64__testmultiplegenomes.RAST.CDS.1771 or Aliivibrio_sp._A20_bc64__testmultiplegenomes.RAST.CDS.2827 or Aliivibrio_sp._A20_bc64__testmultiplegenomes.RAST.CDS.1642

104. thiamine transport via ABC system, EC 7.6.2.p
   H2O [cytosol_0] + ATP [cytosol_0] + Thiamin [extracellular_0] => ADP [cytosol_0] + Phosphate [cytosol_0] + H+ [cytosol_0] + Thiamin [cytosol_0]
   Genes: Aliivibrio_sp._A20_bc64__testmultiplegenomes.RAST.CDS.469 and Aliivibrio_sp._A20_bc64__testmultiplegenomes.RAST.CDS.472 and (Aliivibrio_sp._A20_bc64__testmultiplegenomes.RAST.CDS.471 or Aliivibrio_sp._A20_bc64__testmultiplegenomes.RAST.CDS.470)

105. Thiamine transporter
   Thiamin [extracellular_0] + H+ [extracellular_0] <=> Thiamin [cytosol_0] + H+ [cytosol_0]
   Genes: unknown gene

106. Maltose permease MAL31, EC 2.A.56.-.-
   H+ [extracellular_0] + L-Malate [extracellular_0] <=> H+ [cytosol_0] + L-Malate [cytosol_0]
   Genes: (Aliivibrio_sp._A20_bc64__testmultiplegenomes.RAST.CDS.146 or Aliivibrio_sp._A20_bc64__testmultiplegenomes.RAST.CDS.1260) or Aliivibrio_sp._A20_bc64__testmultiplegenomes.RAST.CDS.942

107. Fucose 1-phosphate transport via phosphate antiport
   2 Phosphate [cytosol_0] + L-Fucose 1-phosphate [extracellular_0] <=> 2 Phosphate [extracellular_0] + L-Fucose 1-phosphate [cytosol_0]
   Genes: Aliivibrio_sp._A20_bc64__testmultiplegenomes.RAST.CDS.4164

108. ATP phosphohydrolase (disaccharide-importing), EC 3.6.3.18
   H2O [cytosol_0] + ATP [cytosol_0] + Chitobiose [extracellular_0] => ADP [cytosol_0] + Phosphate [cytosol_0] + H+ [cytosol_0] + Chitobiose [cytosol_0]
   Genes: (Aliivibrio_sp._A20_bc64__testmultiplegenomes.RAST.CDS.1479 or Aliivibrio_sp._A20_bc64__testmultiplegenomes.RAST.CDS.290) or (Aliivibrio_sp._A20_bc64__testmultiplegenomes.RAST.CDS.1483 or Aliivibrio_sp._A20_bc64__testmultiplegenomes.RAST.CDS.286) or (Aliivibrio_sp._A20_bc64__testmultiplegenomes.RAST.CDS.1482 or Aliivibrio_sp._A20_bc64__testmultiplegenomes.RAST.CDS.287) or (Aliivibrio_sp._A20_bc64__testmultiplegenomes.RAST.CDS.289 or Aliivibrio_sp._A20_bc64__testmultiplegenomes.RAST.CDS.1480) or (Aliivibrio_sp._A20_bc64__testmultiplegenomes.RAST.CDS.288 or Aliivibrio_sp._A20_bc64__testmultiplegenomes.RAST.CDS.1481)

109. Adenosylcobalamin transport via ABC system (periplasm), EC 3.6.3.33
   H2O [cytosol_0] + ATP [cytosol_0] + Calomide [extracellular_0] => ADP [cytosol_0] + Phosphate [cytosol_0] + H+ [cytosol_0] + Calomide [cytosol_0]
   Genes: Aliivibrio_sp._A20_bc64__testmultiplegenomes.RAST.CDS.2989

110. D-alanyl-D-alanine (DalaDala) transport via ABC system (periplasm), EC 3.6.3.23
   H2O [cytosol_0] + ATP [cytosol_0] + Ala-Ala [extracellular_0] => ADP [cytosol_0] + Phosphate [cytosol_0] + H+ [cytosol_0] + Ala-Ala [cytosol_0]
   Genes: Aliivibrio_sp._A20_bc64__testmultiplegenomes.RAST.CDS.776 or Aliivibrio_sp._A20_bc64__testmultiplegenomes.RAST.CDS.773 or Aliivibrio_sp._A20_bc64__testmultiplegenomes.RAST.CDS.772

111. Chlorideproton antiport
   H+ [cytosol_0] + 2 Cl- [extracellular_0] <=> H+ [extracellular_0] + 2 Cl- [cytosol_0]
   Genes: Aliivibrio_sp._A20_bc64__testmultiplegenomes.RAST.CDS.1500

112. Branched chain amino acid:H+ symporter (Isoleucine)
   H+ [extracellular_0] + L-Isoleucine [extracellular_0] <=> L-Isoleucine [cytosol_0] + H+ [cytosol_0]
   Genes: unknown gene

113. Nicotinate transport Plasma membrane
   Niacin [extracellular_0] <=> Niacin [cytosol_0]
   Genes: unknown gene

114. glycine transport in/out via proton symport, EC 2.A.3.1.-
   H+ [extracellular_0] + Glycine [extracellular_0] <=> Glycine [cytosol_0] + H+ [cytosol_0]
   Genes: unknown gene

115. L-tryptophan transport in via proton symport, EC 2.A.3.1.-
   H+ [extracellular_0] + L-Tryptophan [extracellular_0] <=> L-Tryptophan [cytosol_0] + H+ [cytosol_0]
   Genes: unknown gene

116. THRt2
   L-Threonine [extracellular_0] + H+ [extracellular_0] <=> L-Threonine [cytosol_0] + H+ [cytosol_0]
   Genes: unknown gene

117. Pantothenate reversible transport via proton symport
   H+ [extracellular_0] + PAN [extracellular_0] <=> PAN [cytosol_0] + H+ [cytosol_0]
   Genes: unknown gene

118. Pyridoxal transport
   Pyridoxal [extracellular_0] <=> Pyridoxal [cytosol_0]
   Genes: unknown gene

119. folate transport via proton simport
   H+ [extracellular_0] + Folate [extracellular_0] <=> Folate [cytosol_0] + H+ [cytosol_0]
   Genes: unknown gene

120. L-asparagine transport in via proton symport
   L-Asparagine [extracellular_0] + H+ [extracellular_0] <=> H+ [cytosol_0] + L-Asparagine [cytosol_0]
   Genes: unknown gene

121. Branched chain amino acid:H+ symporter (Leucine)
   H+ [extracellular_0] + L-Leucine [extracellular_0] <=> L-Leucine [cytosol_0] + H+ [cytosol_0]
   Genes: unknown gene

122. PHEt6, EC 2.A.3.1.-
   L-Phenylalanine [extracellular_0] + H+ [extracellular_0] <=> H+ [cytosol_0] + L-Phenylalanine [cytosol_0]
   Genes: unknown gene

123. riboflavin transport in via proton symport
   Riboflavin [extracellular_0] + H+ [extracellular_0] <=> Riboflavin [cytosol_0] + H+ [cytosol_0]
   Genes: unknown gene

124. Biotin uptake
   BIOT [extracellular_0] + H+ [extracellular_0] <=> H+ [cytosol_0] + BIOT [cytosol_0]
   Genes: unknown gene

125. L-valine transport in via proton symport
   L-Valine [extracellular_0] + H+ [extracellular_0] <=> L-Valine [cytosol_0] + H+ [cytosol_0]
   Genes: unknown gene

126. S adenosylmethionine permease SAM3
   S-Adenosyl-L-methionine [extracellular_0] + H+ [extracellular_0] <=> H+ [cytosol_0] + S-Adenosyl-L-methionine [cytosol_0]
   Genes: unknown gene

127. L-cysteine reversible transport via proton symport
   L-Cysteine [extracellular_0] + H+ [extracellular_0] <=> L-Cysteine [cytosol_0] + H+ [cytosol_0]
   Genes: unknown gene

128. L-glutamine reversible transport via proton symport
   L-Glutamine [extracellular_0] + H+ [extracellular_0] <=> H+ [cytosol_0] + L-Glutamine [cytosol_0]
   Genes: unknown gene

129. cobalt (Co+2) transport out via proton antiport (periplasm)
   Co2+ [extracellular_0] + H+ [cytosol_0] => H+ [extracellular_0] + Co2+ [cytosol_0]
   Genes: unknown gene

130. manganese transport in via proton symport, EC 2.A.55.-.-
   Mn2+ [extracellular_0] + H+ [extracellular_0] => Mn2+ [cytosol_0] + H+ [cytosol_0]
   Genes: unknown gene

131. formate dehydrogenase (quinone-8: 2 protons), EC 1.2.2.1
   Formate [cytosol_0] + 3 H+ [cytosol_0] + Ubiquinone-8 [cytosol_0] => CO2 [cytosol_0] + 2 H+ [extracellular_0] + Ubiquinol-8 [cytosol_0]
   Genes: Aliivibrio_sp._A20_bc64__testmultiplegenomes.RAST.CDS.1981

132. Copper transporting ATPase, EC 3.6.3.-, 3.6.3.4, 3.A.3.-.-
   H2O [cytosol_0] + ATP [cytosol_0] + Cu2+ [cytosol_0] => ADP [cytosol_0] + Phosphate [cytosol_0] + Cu2+ [extracellular_0] + H+ [cytosol_0]
   Genes: Aliivibrio_sp._A20_bc64__testmultiplegenomes.RAST.CDS.1787 or Aliivibrio_sp._A20_bc64__testmultiplegenomes.RAST.CDS.2056 or Aliivibrio_sp._A20_bc64__testmultiplegenomes.RAST.CDS.2640

133. Copper transport via ABC system
   H2O [cytosol_0] + ATP [cytosol_0] + Cu2+ [extracellular_0] => ADP [cytosol_0] + Phosphate [cytosol_0] + Cu2+ [cytosol_0] + H+ [cytosol_0]
   Genes: Aliivibrio_sp._A20_bc64__testmultiplegenomes.RAST.CDS.1787 or Aliivibrio_sp._A20_bc64__testmultiplegenomes.RAST.CDS.2640 or Aliivibrio_sp._A20_bc64__testmultiplegenomes.RAST.CDS.2056

134. formate transport in via proton symport
   Formate [extracellular_0] + H+ [extracellular_0] <=> Formate [cytosol_0] + H+ [cytosol_0]
   Genes: Aliivibrio_sp._A20_bc64__testmultiplegenomes.RAST.CDS.1719

135. TRANS-RXN-213.ce
   Formate [cytosol_0] + Oxalate [extracellular_0] <=> Formate [extracellular_0] + Oxalate [cytosol_0]
   Genes: Aliivibrio_sp._A20_bc64__testmultiplegenomes.RAST.CDS.3640

136. Na plus Proline L symporter
   L-Proline [extracellular_0] + Na+ [extracellular_0] <=> L-Proline [cytosol_0] + Na+ [cytosol_0]
   Genes: Aliivibrio_sp._A20_bc64__testmultiplegenomes.RAST.CDS.3859

137. L-proline transport in via proton symport
   L-Proline [cytosol_0] + H+ [cytosol_0] => H+ [extracellular_0] + L-Proline [extracellular_0]
   Genes: unknown gene

138. nonpolar amino acid transporting ATPase, EC 3.6.3.22
   H2O [cytosol_0] + ATP [cytosol_0] + L-Proline [extracellular_0] => ADP [cytosol_0] + Phosphate [cytosol_0] + H+ [cytosol_0] + L-Proline [cytosol_0]
   Genes: Aliivibrio_sp._A20_bc64__testmultiplegenomes.RAST.CDS.4083 or Aliivibrio_sp._A20_bc64__testmultiplegenomes.RAST.CDS.4084 or (Aliivibrio_sp._A20_bc64__testmultiplegenomes.RAST.CDS.4085 or Aliivibrio_sp._A20_bc64__testmultiplegenomes.RAST.CDS.2891)

139. Lysine/Cadaverine antiporter (periplasm)
   L-Lysine [extracellular_0] + H+ [extracellular_0] + Cadaverine [cytosol_0] <=> L-Lysine [cytosol_0] + H+ [cytosol_0] + Cadaverine [extracellular_0]
   Genes: Aliivibrio_sp._A20_bc64__testmultiplegenomes.RAST.CDS.1268

140. L lysine transport out via proton antiport reversible
   L-Lysine [cytosol_0] + H+ [extracellular_0] <=> L-Lysine [extracellular_0] + H+ [cytosol_0]
   Genes: Aliivibrio_sp._A20_bc64__testmultiplegenomes.RAST.CDS.3805 or Aliivibrio_sp._A20_bc64__testmultiplegenomes.RAST.CDS.3982 or Aliivibrio_sp._A20_bc64__testmultiplegenomes.RAST.CDS.2328 or Aliivibrio_sp._A20_bc64__testmultiplegenomes.RAST.CDS.1876 or Aliivibrio_sp._A20_bc64__testmultiplegenomes.RAST.CDS.3332 or Aliivibrio_sp._A20_bc64__testmultiplegenomes.RAST.CDS.2823

141. ATP phosphohydrolase polar amino acid importing, EC 3.6.3.21
   H2O [cytosol_0] + ATP [cytosol_0] + L-Lysine [extracellular_0] => ADP [cytosol_0] + Phosphate [cytosol_0] + L-Lysine [cytosol_0] + H+ [cytosol_0]
   Genes: Aliivibrio_sp._A20_bc64__testmultiplegenomes.RAST.CDS.1721 or Aliivibrio_sp._A20_bc64__testmultiplegenomes.RAST.CDS.1723

142. Na plus glutamate symport
   L-Glutamate [extracellular_0] + Na+ [extracellular_0] <=> L-Glutamate [cytosol_0] + Na+ [cytosol_0]
   Genes: Aliivibrio_sp._A20_bc64__testmultiplegenomes.RAST.CDS.88 or (Aliivibrio_sp._A20_bc64__testmultiplegenomes.RAST.CDS.2777 or Aliivibrio_sp._A20_bc64__testmultiplegenomes.RAST.CDS.2246 or Aliivibrio_sp._A20_bc64__testmultiplegenomes.RAST.CDS.3613 or Aliivibrio_sp._A20_bc64__testmultiplegenomes.RAST.CDS.2381 or Aliivibrio_sp._A20_bc64__testmultiplegenomes.RAST.CDS.3555)

143. GLUt2
   L-Glutamate [cytosol_0] + H+ [cytosol_0] => L-Glutamate [extracellular_0] + H+ [extracellular_0]
   Genes: Aliivibrio_sp._A20_bc64__testmultiplegenomes.RAST.CDS.2381 or Aliivibrio_sp._A20_bc64__testmultiplegenomes.RAST.CDS.2246

144. spermidine transport via ABC system, EC 3.6.3.31
   H2O [cytosol_0] + ATP [cytosol_0] + Spermidine [extracellular_0] => ADP [cytosol_0] + Phosphate [cytosol_0] + H+ [cytosol_0] + Spermidine [cytosol_0]
   Genes: Aliivibrio_sp._A20_bc64__testmultiplegenomes.RAST.CDS.2045 or (Aliivibrio_sp._A20_bc64__testmultiplegenomes.RAST.CDS.2043 or Aliivibrio_sp._A20_bc64__testmultiplegenomes.RAST.CDS.2044) or (Aliivibrio_sp._A20_bc64__testmultiplegenomes.RAST.CDS.2047 or Aliivibrio_sp._A20_bc64__testmultiplegenomes.RAST.CDS.2832) or Aliivibrio_sp._A20_bc64__testmultiplegenomes.RAST.CDS.2046

145. spermidine transport in via proton antiport
   Spermidine [cytosol_0] + H+ [extracellular_0] <=> Spermidine [extracellular_0] + H+ [cytosol_0]
   Genes: unknown gene

Subsystem: Transport